Vitamin B2 metabolism in Aeromonas veronii TH0426
Subsystem of AGORA2 Aeromonas veronii TH0426, a genome-scale metabolic model of Aeromonas veronii TH0426, version 2.01. It holds 11 reactions and 16 genes.

- D-ribulose 5-phosphate(2-) -> 3,4-dihydroxy-2-butanone 4-phosphate + Formate + H+ in the cytosol. 3,4-Dihydroxy-2-butanone-4-phosphate synthase (EC 4.1.99.12), encoded by (Aeromonas_veronii_TH0426__.RAST.CDS.2925 or Aeromonas_veronii_TH0426__.RAST.CDS.3899) and (Aeromonas_veronii_TH0426__.RAST.CDS.3899 or Aeromonas_veronii_TH0426__.RAST.CDS.2704).
- 4-(1-D-Ribitylamino)-5-aminouracil + 3,4-dihydroxy-2-butanone 4-phosphate -> 6,7-Dimethyl-8-(1-D-ribityl)lumazine + 2 H2O + phosphate in the cytosol. riboflavin synthase (EC 2.5.1.9), encoded by Aeromonas_veronii_TH0426__.RAST.CDS.3897.
- 2 6,7-Dimethyl-8-(1-D-ribityl)lumazine -> 4-(1-D-Ribitylamino)-5-aminouracil + Riboflavin in the cytosol. riboflavin synthase (EC 2.5.1.9), encoded by Aeromonas_veronii_TH0426__.RAST.CDS.1740 or Aeromonas_veronii_TH0426__.RAST.CDS.3900.
- ATP + Riboflavin -> ADP + FMN + H+ in the cytosol. Riboflavin Kinase (EC 2.7.1.26), encoded by Aeromonas_veronii_TH0426__.RAST.CDS.4159 and Aeromonas_veronii_TH0426__.RAST.CDS.4159.
- ATP + FMN + H+ -> FAD + Diphosphate in the cytosol. FMN Adenylyltransferase (EC 2.7.7.2), encoded by Aeromonas_veronii_TH0426__.RAST.CDS.4159 and Aeromonas_veronii_TH0426__.RAST.CDS.4159.
- 4 Fe2+ + 4 H+ + O2 -> 4 Fe3+ + 2 H2O in the cytosol. Ferroxidase (EC 1.16.3.1), encoded by Aeromonas_veronii_TH0426__.RAST.CDS.976.
- GTP + 3 H2O -> 2,5-Diamino-6-hydroxy-4-(5-phosphoribosylamino)-pyrimidine + Formate + 2 H+ + Diphosphate in the cytosol. GTP cyclohydrolase II (EC 3.5.4.25), encoded by Aeromonas_veronii_TH0426__.RAST.CDS.3899 or Aeromonas_veronii_TH0426__.RAST.CDS.2925.
- 2,5-Diamino-6-hydroxy-4-(5-phosphoribosylamino)-pyrimidine + H2O + H+ -> 5-Amino-6-(5-phosphoribosylamino)uracil + Ammonium in the cytosol. diaminohydroxyphosphoribosylaminopyrimidine deaminase (EC 3.5.4.26), encoded by Aeromonas_veronii_TH0426__.RAST.CDS.3901 and Aeromonas_veronii_TH0426__.RAST.CDS.3901.
- 5-Amino-6-(5-phosphoribosylamino)uracil + H+ + NADPH -> 5-Amino-6-(5-phosphoribitylamino)uracil + NADP+ in the cytosol. 5-amino-6-(5-phosphoribosylamino)uracil reductase (EC 1.1.1.193), encoded by Aeromonas_veronii_TH0426__.RAST.CDS.3901.
- ATP + GTP -> AMP + Guanosine 3-diphosphate 5-triphosphate + H+ in the cytosol. GTP diphosphokinase (EC 2.7.6.5), encoded by Aeromonas_veronii_TH0426__.RAST.CDS.982 or Aeromonas_veronii_TH0426__.RAST.CDS.46.
- H2O + NMN -> phosphate + N-Ribosylnicotinamide in the cytosol. 5-Nucleotidase (dTMP) (EC 3.1.3.35, 3.1.3.5, 3.1.3.89), encoded by (Aeromonas_veronii_TH0426__.RAST.CDS.1147 or Aeromonas_veronii_TH0426__.RAST.CDS.1649 or Aeromonas_veronii_TH0426__.RAST.CDS.1346 or Aeromonas_veronii_TH0426__.RAST.CDS.1710) or Aeromonas_veronii_TH0426__.RAST.CDS.4378.